One subsystem of EMBL GEMs Meiothermus rufus DSM 22234, a genome-scale metabolic model of Meiothermus rufus DSM 22234: 10 reactions and 14 genes.
The model file names no subsystems; reactions are grouped by the subsystem or pathway that their identifiers have in BiGG, VMH, KEGG or MetaCyc, so a group may be only a fragment of its pathway.

1. Oxoglutarate dehydrogenase (dihydrolipoamide S-succinyltransferase), EC 2.3.1.61
   CoA + S Succinyldihydrolipoamide → Succinyl-CoA + Dihydrolipoamide  (cytosol)
   Genes: WP_027881599.1

2. Succinyl-CoA synthetase (ADP-forming), EC 6.2.1.5
   ATP + CoA + Succinate ⇌ ADP + Phosphate + Succinyl-CoA  (cytosol)
   Genes: WP_027883098.1 and WP_027883099.1

3. Fumarase, EC 4.2.1.2
   Fumarate + H2O ⇌ L-Malate  (cytosol)
   Genes: WP_027881639.1

4. Malate dehydrogenase, EC 1.1.1.37
   L-Malate + NAD+ ⇌ H+ + NADH + Oxaloacetate  (cytosol)
   Genes: WP_027882812.1 or WP_027883562.1

5. Citrate synthase, EC 2.3.3.3
   Acetyl-CoA + H2O + Oxaloacetate → Citrate + CoA + H+  (cytosol)
   Genes: WP_027883229.1

6. Aconitase, EC 4.2.1.3
   Citrate ⇌ Isocitrate  (cytosol)
   Genes: WP_027882114.1 or (WP_027882995.1 and WP_027882996.1)

7. Aconitase (half-reaction B, Isocitrate hydro-lyase), EC 4.2.1.3
   Cis-Aconitate + H2O ⇌ Isocitrate  (cytosol)
   Genes: WP_027882114.1

8. Isocitrate dehydrogenase (NADP), EC 1.1.1.42
   Isocitrate + NADP+ ⇌ 2-Oxoglutarate + CO2 + NADPH  (cytosol)
   Genes: WP_027882545.1

9. 2-Oxogluterate dehydrogenase, EC 2.3.1.61
   2-Oxoglutarate + CoA + NAD+ → CO2 + NADH + Succinyl-CoA  (cytosol)
   Genes: (WP_027881598.1 and WP_027881599.1 and WP_027881600.1) or (WP_027881599.1 and WP_027881600.1 and WP_027882856.1)

10. Aconitase (half-reaction A, Citrate hydro-lyase), EC 4.2.1.3
   Citrate ⇌ Cis-Aconitate + H2O  (cytosol)
   Genes: WP_027882114.1

Genes: WP_027882114.1, WP_027882995.1, WP_027882996.1, WP_027881599.1, WP_027881598.1, WP_027881600.1, WP_027882856.1, WP_027883229.1, WP_027881639.1, WP_027882545.1, WP_027882812.1, WP_027883562.1, WP_027883098.1, WP_027883099.1

Subsystem: Citric Acid Cycle